Osmoregulated periplasmic glucan (OPG) biosynthesis in Zymomonas mobilis subsp. mobilis ATCC 10988

Class: Glycan metabolism. Proteins placed by automatic annotation (unreviewed entries).

Other members. Genes: Zmob_0398 (A0A0H3G565)
